Organism: Solanum tuberosum
Source: MapMan bin assignment (Mercator4 v7, UniTato)

Genes assigned to this bin (1):
- Sotub11g019260

MapMan bin: Photosynthesis > photophosphorylation > cytochrome b6/f complex > component *(PetN)
Identifier: 1.1.2.8
Parent bin: Photosynthesis > photophosphorylation > cytochrome b6/f complex
